Pyridoxine 5'-phosphate biosynthesis in Dromaius novaehollandiae

Class: Cofactor biosynthesis. Proteins placed by automatic annotation (unreviewed entries).

Sub-pathway: pyridoxine 5'-phosphate from D-erythrose 4-phosphate
Step 3 of 5: phosphoserine transaminase (EC 2.6.1.52). Genes: LOC112983251 (A0A8C4K2Q4)
  O-phospho-L-serine + 2-oxoglutarate = 3-phosphooxypyruvate + L-glutamate [RHEA:14329]
